O-Antigen nucleotide sugar biosynthesis - Flagellimonas maritima
KEGG pathway spon00541
Organism: Flagellimonas maritima (Prokaryotes > Bacteria > Bacteroidota > Flagellimonas)
Genes are placed on KEGG's reference pathway by orthology. The organism may not use every step.
Class: Metabolism > Glycan biosynthesis and metabolism

The O-antigen is a repetitive glycan polymer with a repeat unit of two to six sugar residues, and comprises the outermost and immunogenic domain of the lipopolysaccharide (map00540). Most of the sugar residues are derived from nucleotide sugars and the genes for their biosynthesis seem to be well conserved among Gram-negative bacterial species. They include UDP-sugars synthesized from Glc-1P via UDP-Glc or from GlcNAc-1P via UDP-GlcNAc, GDP-sugars synthesized from Fru-6P via GDP-Man, and dTDP-sugars and CDP-sugars synthesized from Glc-1P via dTDP-Glc and CDP-Glc, respectively. CMP-sugars are also synthesized from UDP-GlcNAc. The O-antigen nucleotide sugar biosynthesis genes often form gene clusters with glycosyltransferase genes and other processing genes such as for translocation and polymerization.

UDP-ManNAc3NAcA biosynthesis, UDP-GlcNAc => UDP-ManNAc3NAcA (module M01035, complete in this genome)
1. UDP-N-acetyl-alpha-D-glucosamine => UDP-N-acetyl-2-amino-2-deoxy-D-glucuronate. UDP-N-acetyl-alpha-D-glucosamine + 2 NAD+ + H2O <=> UDP-N-acetyl-2-amino-2-deoxy-D-glucuronate + 2 NADH + 2 H+ (R00421, EC 1.1.1.136). Catalysed by UDP-N-acetyl-D-glucosamine/UDP-N-acetyl-D-galactosamine dehydrogenase: wbpO (HME9304_02838).
2. UDP-N-acetyl-2-amino-2-deoxy-D-glucuronate => UDP-2-acetamido-2-deoxy-alpha-D-ribo-hex-3-uluronate. UDP-N-acetyl-2-amino-2-deoxy-D-glucuronate + NAD+ <=> UDP-2-acetamido-2-deoxy-alpha-D-ribo-hex-3-uluronate + NADH + H+ (R10140, EC 1.1.1.335). Catalysed by UDP-N-acetyl-2-amino-2-deoxyglucuronate dehydrogenase: wbpB (HME9304_01540).
3. UDP-2-acetamido-2-deoxy-alpha-D-ribo-hex-3-uluronate => UDP-2-acetamido-3-amino-2,3-dideoxy-alpha-D-glucuronate. UDP-2-acetamido-2-deoxy-alpha-D-ribo-hex-3-uluronate + L-Glutamate <=> UDP-2-acetamido-3-amino-2,3-dideoxy-alpha-D-glucuronate + 2-Oxoglutarate (R10141, EC 2.6.1.98). Catalysed by UDP-2-acetamido-2-deoxy-ribo-hexuluronate aminotransferase: HME9304_02058.
4. UDP-2-acetamido-3-amino-2,3-dideoxy-alpha-D-glucuronate => UDP-2,3-diacetamido-2,3-dideoxy-alpha-D-glucuronate. Acetyl-CoA + UDP-2-acetamido-3-amino-2,3-dideoxy-alpha-D-glucuronate <=> CoA + UDP-2,3-diacetamido-2,3-dideoxy-alpha-D-glucuronate (R10100, EC 2.3.1.201). Catalysed by UDP-2-acetamido-3-amino-2,3-dideoxy-glucuronate N-acetyltransferase: wbpD (HME9304_01539).
5. UDP-2,3-diacetamido-2,3-dideoxy-alpha-D-glucuronate <=> UDP-2,3-diacetamido-2,3-dideoxy-alpha-D-mannuronate (R09600, EC 5.1.3.23). Catalysed by UDP-GlcNAc3NAcA epimerase: wbpI (HME9304_01541).

CMP-KDO biosynthesis, ribulose-5P => CMP-KDO (module M00063, complete in this genome)
1. D-Ribulose 5-phosphate <=> D-Arabinose 5-phosphate. D-Arabinose 5-phosphate <=> D-Ribulose 5-phosphate (R01530, EC 5.3.1.13). Catalysed by arabinose-5-phosphate isomerase: kdsD (HME9304_00354).
2. D-Arabinose 5-phosphate => 3-Deoxy-D-manno-octulosonate 8-phosphate. 3-Deoxy-D-manno-octulosonate 8-phosphate + Orthophosphate <=> Phosphoenolpyruvate + D-Arabinose 5-phosphate + H2O (R03254, EC 2.5.1.55). Catalysed by 2-dehydro-3-deoxyphosphooctonate aldolase (KDO 8-P synthase): kdsA (HME9304_00583).
3. 3-Deoxy-D-manno-octulosonate 8-phosphate => 3-Deoxy-D-manno-octulosonate. 3-Deoxy-D-manno-octulosonate 8-phosphate + H2O <=> 3-Deoxy-D-manno-octulosonate + Orthophosphate (R03350, EC 3.1.3.45). Catalysed by 3-deoxy-D-manno-octulosonate 8-phosphate phosphatase (KDO 8-P phosphatase): kdsC (HME9304_02935).
4. 3-Deoxy-D-manno-octulosonate => CMP-3-deoxy-D-manno-octulosonate. CTP + 3-Deoxy-D-manno-octulosonate <=> Diphosphate + CMP-3-deoxy-D-manno-octulosonate (R03351, EC 2.7.7.38). Catalysed by 3-deoxy-manno-octulosonate cytidylyltransferase (CMP-KDO synthetase): kdsB (HME9304_02709).

dTDP-L-Rha biosynthesis, Glc-1P => dTDP-L-Rha (module M00793, complete in this genome)
1. D-Glucose 1-phosphate => dTDP-glucose. dTTP + D-Glucose 1-phosphate <=> Diphosphate + dTDP-glucose (R02328, EC 2.7.7.24). Catalysed by glucose-1-phosphate thymidylyltransferase: glgC (HME9304_00711), HME9304_01588, HME9304_02000.
2. dTDP-glucose => dTDP-4-oxo-6-deoxy-D-glucose. dTDP-glucose <=> dTDP-4-oxo-6-deoxy-D-glucose + H2O (R06513, EC 4.2.1.46). Catalysed by dTDP-glucose 4,6-dehydratase: HME9304_01556, HME9304_01999.
3. dTDP-4-oxo-6-deoxy-D-glucose <=> dTDP-4-dehydro-beta-L-rhamnose (R06514, EC 5.1.3.13). Catalysed by dTDP-4-dehydrorhamnose 3,5-epimerase: rfbC (HME9304_02001).
4. dTDP-4-dehydro-beta-L-rhamnose => dTDP-L-rhamnose. dTDP-L-rhamnose + NADP+ <=> dTDP-4-dehydro-beta-L-rhamnose + NADPH + H+ (R02777, EC 1.1.1.133). Catalysed by dTDP-4-dehydrorhamnose reductase: rfbD (HME9304_02002).

UDP-GalNAcA biosynthesis, UDP-GlcNAc => UDP-GalNAcA (module M01036, complete in this genome)
1. UDP-N-acetyl-alpha-D-glucosamine => UDP-N-acetyl-2-amino-2-deoxy-D-glucuronate. Reaction R00421 (wbpO), as in step 1 of module M01035.
2. UDP-N-acetyl-2-amino-2-deoxy-D-glucuronate <=> UDP-N-acetyl-D-galactosaminuronic acid (R08706, EC 5.1.3.45). Catalysed by UDP-N-acetylglucosamine/UDP-N-acetyl-alpha-D-glucosaminouronate 4-epimerase: wbpP (HME9304_02840).
3. From the substrate of step 1: UDP-N-acetyl-alpha-D-glucosamine <=> UDP-N-acetyl-D-galactosamine (R00418, EC 5.1.3.7). Catalysed by UDP-N-acetylglucosamine/UDP-N-acetyl-alpha-D-glucosaminouronate 4-epimerase: wbpP.
4. UDP-N-acetyl-D-galactosamine => UDP-N-acetyl-D-galactosaminuronic acid. UDP-N-acetyl-D-galactosamine + 2 NAD+ + H2O <=> UDP-N-acetyl-D-galactosaminuronic acid + 2 NADH + 2 H+ (R06894, EC 1.1.1.-). Catalysed by UDP-N-acetyl-D-glucosamine/UDP-N-acetyl-D-galactosamine dehydrogenase: wbpO.

UDP-ManNAcA biosynthesis, UDP-GlcNAc => UDP-ManNAcA (module M01014, complete in this genome)
1. UDP-N-acetyl-alpha-D-glucosamine <=> UDP-N-acetyl-D-mannosamine (R00420, EC 5.1.3.14). Catalysed by UDP-N-acetylglucosamine 2-epimerase (non-hydrolysing): wecB (HME9304_01537).
2. UDP-N-acetyl-D-mannosamine => UDP-N-acetyl-D-mannosaminouronate. UDP-N-acetyl-D-mannosamine + 2 NAD+ + H2O <=> UDP-N-acetyl-D-mannosaminouronate + 2 NADH + 2 H+ (R03317, EC 1.1.1.336). Catalysed by UDP-N-acetyl-D-mannosaminuronic acid dehydrogenase: wecC (HME9304_01538).

Further reactions
  UDP-glucose => UDP-glucuronate. UDP-glucose + H2O + 2 NAD+ <=> UDP-glucuronate + 2 NADH + 2 H+ (R00286, EC 1.1.1.22). Catalysed by UDPglucose 6-dehydrogenase: ugdH (HME9304_02839).
  Sedoheptulose 7-phosphate <=> D-glycero-beta-D-manno-Heptose 7-phosphate (R05645, EC 5.3.1.28). Catalysed by D-sedoheptulose 7-phosphate isomerase: gmhA (HME9304_00214).
  Sedoheptulose 7-phosphate <=> D-glycero-alpha-D-manno-Heptose 7-phosphate (R09769, EC 5.3.1.28). Catalysed by D-sedoheptulose 7-phosphate isomerase: gmhA.
  D-Mannose 1-phosphate <=> GDP-mannose. GTP + D-Mannose 1-phosphate <=> Diphosphate + GDP-mannose (R00885, EC 2.7.7.13). Catalysed by mannose-1-phosphate guanylyltransferase: manC (HME9304_00857).

Compounds on the reference map, across all species
UDP-glucose; UDP-N-acetyl-alpha-D-glucosamine; UDP-alpha-D-galactose; D-Fructose 6-phosphate; GDP-mannose; D-Glucose 1-phosphate; CMP-N-acetylneuraminate; UDP-glucuronate; UDP-N-acetyl-D-galactosamine; N-Acetylneuraminate; D-Mannose 6-phosphate; GDP-L-fucose; CDP-glucose; UDP-D-galacturonate; D-Mannose 1-phosphate; N-Acetyl-D-mannosamine; dTDP-4-dehydro-beta-L-rhamnose; dTDP-glucose; UDP-N-acetyl-D-mannosamine; CDP-4-dehydro-6-deoxy-D-glucose; GDP-4-dehydro-6-deoxy-D-mannose; CDP-abequose; UDP-L-iduronate; GDP-6-deoxy-D-talose; GDP-6-deoxy-D-mannose; dTDP-6-deoxy-beta-L-talose; dTDP-L-rhamnose; CDP-3,6-dideoxy-D-glucose; CDP-3,6-dideoxy-D-mannose; UDP-alpha-D-galactofuranose; dTDP-4-amino-4,6-dideoxy-D-glucose; CDP-4-dehydro-3,6-dideoxy-D-glucose; dTDP-4-amino-4,6-dideoxy-D-galactose; N-Acetyl-alpha-D-glucosamine 1-phosphate; UDP-N-acetyl-2-amino-2-deoxy-D-glucuronate; UDP-2-acetamido-4-dehydro-2,6-dideoxyglucose; UDP-2-acetamido-4-amino-2,4,6-trideoxy-alpha-D-glucose; dTDP-4-acetamido-4,6-dideoxy-D-glucose; UDP-N-acetyl-D-mannosaminouronate; dTDP-D-fucose; dTDP-4-oxo-6-deoxy-D-glucose; dTDP-3-oxo-6-deoxy-D-glucose; dTDP-3-amino-3,6-dideoxy-D-glucose; UDP-N-acetyl-D-galactosaminuronic acid; CDP-4-dehydro-3,6-dideoxy-D-glucose epimer; CDP-ascarylose; UDP-2,3-diacetamido-2,3-dideoxy-alpha-D-glucuronate; UDP-2,3-diacetamido-2,3-dideoxy-alpha-D-mannuronate; UDP-2-acetamido-2,6-dideoxy-beta-L-arabino-hexos-4-ulose; dTDP-3-amino-3,6-dideoxy-alpha-D-galactopyranose; dTDP-3-dehydro-6-deoxy-alpha-D-galactopyranose; UDP-4-amino-4,6-dideoxy-N-acetyl-beta-L-altrosamine; UDP-2,4-bis(acetamido)-2,4,6-trideoxy-beta-L-altropyranose; 2,4-Bis(acetamido)-2,4,6-trideoxy-beta-L-altropyranose; Pseudaminic acid; CMP-pseudaminic acid; dTDP-3-acetamido-3,6-dideoxy-alpha-D-galactopyranose; UDP-2-acetamido-3-amino-2,3-dideoxy-alpha-D-glucuronate; UDP-2-acetamido-2-deoxy-alpha-D-ribo-hex-3-uluronate; dTDP-4-acetamido-4,6-dideoxy-alpha-D-galactose; GDP-4-dehydro-3,6-dideoxy-alpha-D-mannose; GDP-beta-L-colitose; GDP-4-amino-4,6-dideoxy-alpha-D-mannose; GDP-4-acetamido-4,6-dideoxy-alpha-D-mannose; dTDP-alpha-D-fucofuranose; UDP-2-acetamido-2,6-dideoxy-beta-L-talose; UDP-2-acetamido-2,6-dideoxy-beta-L-lyxo-4-hexulose; UDP-N-acetyl-beta-L-fucosamine; UDP-2-acetamido-2-deoxy-alpha-D-galacturonamide; UDP-2,3-dideoxy-2-acetamido-3-acetamidino-alpha-D-mannuronic acid; UDP-2-acetamido-4-(D-alanylamino)-2,4,6-trideoxy-alpha-D-glucopyranose; UDP-2-acetamido-4-(D-alanylamino)-2,4,6-trideoxy-alpha-D-mannopyranose; 2-Acetamido-4-(D-alanylamino)-2,4,6-trideoxy-D-mannopyranose; 5-N-Acetyl-7-N-(D-alanyl)-legionaminic acid; CMP-5-N-acetyl-7-N-(D-alanyl)-legionaminic acid; UDP-2,4-diacetamido-2,4,6-trideoxy-beta-L-idose; UDP-2,4-diacetamido-2,4,6-trideoxy-beta-L-gulose; 2,4-Diacetamido-2,4,6-trideoxy-beta-L-gulose; 5,7-Diacetamido-3,5,7,9-tetradeoxy-L-glycero-D-galacto-non-2-ulosonic acid; CMP-5,7-diacetamido-3,5,7,9-tetradeoxy-L-glycero-D-galacto-non-2-ulosonic acid; dTDP-3-acetamido-3,6-dideoxy-alpha-D-glucose; UDP-2-acetamido-2,6-dideoxy-beta-L-mannose; UDP-2-acetamido-2,6-dideoxy-beta-L-glucose; UDP-2-acetamido-2,6-dideoxy-alpha-D-galactose; UDP-2-acetamido-2,6-dideoxy-alpha-D-glucose; UDP-2,6-dideoxy-2-acetamidino-beta-L-galactose; UDP-4-amino-4,6-dideoxy-N-acetyl-beta-L-idosamine; GDP-N-formyl-alpha-D-perosamine; UDP-2-acetamido-4-amino-2,4,6-trideoxy-D-galactose; UDP-2-acetamido-2-deoxy-L-altruronic acid

Modules complete in this genome
  CMP-KDO biosynthesis, ribulose-5P => CMP-KDO (M00063)
  dTDP-L-Rha biosynthesis, Glc-1P => dTDP-L-Rha (M00793)
  UDP-GalNAcA biosynthesis, UDP-GlcNAc => UDP-GalNAcA (M01036)
  UDP-ManNAc3NAcA biosynthesis, UDP-GlcNAc => UDP-ManNAc3NAcA (M01035)
  UDP-ManNAcA biosynthesis, UDP-GlcNAc => UDP-ManNAcA (M01014)

Related pathways
  Amino sugar and nucleotide sugar metabolism
